2-deoxy-D-ribose 1-phosphate degradation in Janibacter alkaliphilus

Class: Carbohydrate degradation. Proteins placed by automatic annotation (unreviewed entries).

Sub-pathway: D-glyceraldehyde 3-phosphate and acetaldehyde from 2-deoxy-alpha-D-ribose 1-phosphate
Step 2 of 2: deoxyribose-phosphate aldolase (EC 4.1.2.4). Genes: deoC (BJY28_000160, A0A852XAY0)
  2-deoxy-D-ribose 5-phosphate = D-glyceraldehyde 3-phosphate + acetaldehyde [RHEA:12821]
